A KEGG organism pathway
Organism: Nitratidesulfovibrio liaohensis (Prokaryotes > Bacteria > Thermodesulfobacteriota > Nitratidesulfovibrio)
Derived from the reference map by orthology, which does not show that the pathway is active here.
Only part of this genome's gene assignments is listed here.

## Interactions and regulation (reference wiring, genes placed by orthology)
* Key: -> activation, -| inhibition, => induced expression, =| repressed expression, --- binding, -+- dissociation, ..> indirect effect, -/- lost interaction, ... state change.
* blaOXA -| beta-Lactam antibiotics
* beta-Lactam antibiotics -| KPS_003050 [mrcA]; mrdA; KPS_001160 [ftsI]; KPS_002472 [oprM]

## Genes
* KPS_001160: cell division protein FtsI (penicillin-binding protein 3) [K03587; EC 3.4.16.4]
* KPS_003050: penicillin-binding protein 1A [K05366; EC 2.4.99.28, 3.4.16.4]
* mrdA (KPS_003258): penicillin-binding protein 2 [K05515; EC 3.4.16.4]
* blaOXA (KPS_000508): beta-lactamase class D [K17838; EC 3.5.2.6]
* KPS_002472: efflux transporter outer membrane subunit [K18139]

This pathway is beta-Lactam resistance - Nitratidesulfovibrio liaohensis.
KEGG pathway clih01501
Class: Human Diseases > Drug resistance: antimicrobial

The beta-lactam antibiotics are the most widely used group of antibiotics, which exert their effect by interfering with the structural crosslinking of peptidoglycans in bacterial cell walls. Over the past decades, a rapid increase in the number of beta-lactam-resistant clinical isolates is observed. Bacterial resistance to beta-lactam antibiotics can be achieved by any of the following strategies: producing inactivating enzymes called beta-lactamases, altering the beta-lactam targets of penicillin-binding proteins (PBPs), reducing transport of beta-lactams into the periplasmic space via changes in porins, and using the mechanisms for exclusion of beta-lactams by way of efflux pumps. Resistance may result from intrinsic properties of organisms, through gene mutations, and through plasmid- and transposon-specified genes.
